alpha-Linolenic acid metabolism - Mycobacterium simiae
KEGG pathway msim00592
Organism: Mycobacterium simiae (Prokaryotes > Bacteria > Actinomycetota > Mycobacterium)
Derived from the reference map by orthology, which does not show that the pathway is active here.
Class: Metabolism > Lipid metabolism

## Reactions
* OPC8-CoA => trans-2-Enoyl-OPC8-CoA. OPC8-CoA + FAD <=> trans-2-Enoyl-OPC8-CoA + FADH2 (R07888, EC 1.3.3.6). Catalysed by acyl-CoA oxidase: MSIM_43200.
* 3-Oxo-OPC8-CoA => OPC6-CoA. OPC6-CoA + Acetyl-CoA <=> CoA + 3-Oxo-OPC8-CoA (R07891, EC 2.3.1.16). Catalysed by acetyl-CoA acyltransferase: ltp1 (MSIM_05960), MSIM_12520, fadA6 (MSIM_29240), fadA5 (MSIM_29330), MSIM_31960, MSIM_37930.
* OPC6-CoA => trans-2-Enoyl-OPC6-CoA. OPC6-CoA + FAD <=> trans-2-Enoyl-OPC6-CoA + FADH2 (R07892, EC 1.3.3.6). Catalysed by acyl-CoA oxidase: MSIM_43200.
* 3-Oxo-OPC6-CoA => OPC4-CoA. OPC4-CoA + Acetyl-CoA <=> CoA + 3-Oxo-OPC6-CoA (R07895, EC 2.3.1.16). Catalysed by acetyl-CoA acyltransferase: ltp1, MSIM_12520, fadA6, fadA5, MSIM_31960, MSIM_37930.
* OPC4-CoA => trans-2-Enoyl-OPC4-CoA. OPC4-CoA + FAD <=> trans-2-Enoyl-OPC4-CoA + FADH2 (R07896, EC 1.3.3.6). Catalysed by acyl-CoA oxidase: MSIM_43200.
* 3-Oxo-OPC4-CoA => (+)-7-Isojasmonic acid CoA. (+)-7-Isojasmonic acid CoA + Acetyl-CoA <=> CoA + 3-Oxo-OPC4-CoA (R07899, EC 2.3.1.16). Catalysed by acetyl-CoA acyltransferase: ltp1, MSIM_12520, fadA6, fadA5, MSIM_31960, MSIM_37930.
